valencene and 7-epi-α-selinene biosynthesis

Organism: Quercus lobata
Source: ValleyoakCyc enzyme list, placed on PMN pathways by enzyme name (computationally predicted pathway/genome database)

Reactions in order:
1. (2E,6E)-farnesyl diphosphate => valencene + diphosphate (EC 4.2.3.73; RXN-8608)
   enzyme: valencene synthase, encoded by QL06P048335, QL10P024292, QL12P012489, QL12P014348, QL12P014381, QL12P014547
2. (2E,6E)-farnesyl diphosphate => 7-epi-α-selinene + diphosphate (EC 4.2.3.86; RXN-8609)
   enzyme: 7-epi-alpha-selinene synthase, encoded by QL10P024292

Genes (6): QL06P048335, QL10P024292, QL12P012489, QL12P014348, QL12P014381, QL12P014547

Identifier: PWY-6291
Synonyms: valencene and 7-epi-α-selinene biosynthesis
Pathway class: Aroma Compound Biosynthesis; Sesquiterpenoid Biosynthesis
Linked pathways: (2E,6E)-farnesyl diphosphate -> trans, trans-farnesyl diphosphate biosynthesis
Expected taxonomic range: cellular organisms
Expected taxonomic range: cellular organisms
References: PMID 15464152, 19359488

Summary (from the reference record of this pathway):
Citrus-based cosmetic products occupy an important place in fragrance related industrial products. One of the main flavor contributing agents is a sesquiterpene called Valencene and it is easily isolated from valencia organes. It is present in a number of plant species.The biosynthesis of this sesquiterpene is facilitated by occurance of the valencene synthase [PMID 15464152]. Valencene has been isolated from fungi also. In grapes anthers have been found to be the floral structures that produce high amounts of sesquiterpens, indicative of their role for pollination via the volatiles of floral scent [PMID 19359488]. This happens during teh prebloom period differeing significantly from flower scent volatiles that are produced during bloom and mainly attributed to other floral parts such as petals, the localization of the TPS and its products in the pollen is a new way of studying the biology of scent formation and its use in the natural biology of pollinator attractant.
